L-histidine biosynthesis in Microlunatus sagamiharensis

Class: Amino-acid biosynthesis. Proteins placed by automatic annotation (unreviewed entries).

Sub-pathway: L-histidine from 5-phospho-alpha-D-ribose 1-diphosphate
Step 1 of 9: ATP phosphoribosyltransferase (EC 2.4.2.17). Genes: hisG (SAMN04488544_0943, A0A1H2LW73)
  1-(5-phospho-beta-D-ribosyl)-ATP + diphosphate = 5-phospho-alpha-D-ribose 1-diphosphate + ATP [RHEA:18473]
Step 2 of 9: phosphoribosyl-ATP diphosphatase (EC 3.6.1.31). Genes: hisE (SAMN04488544_0942, A0A1H2LWL2)
  1-(5-phospho-beta-D-ribosyl)-ATP + H2O = 1-(5-phospho-beta-D-ribosyl)-5'-AMP + diphosphate + H(+) [RHEA:22828]
Step 3 of 9: phosphoribosyl-AMP cyclohydrolase (EC 3.5.4.19); phosphoribosyl-ATP diphosphatase (EC 3.6.1.31). Genes: hisI (SAMN04488544_1559, A0A1H2M8R5)
  1-(5-phospho-beta-D-ribosyl)-5'-AMP + H2O = 1-(5-phospho-beta-D-ribosyl)-5-[(5-phospho-beta-D-ribosylamino)methylideneamino]imidazole-4-carboxamide [RHEA:20049]
  1-(5-phospho-beta-D-ribosyl)-ATP + H2O = 1-(5-phospho-beta-D-ribosyl)-5'-AMP + diphosphate + H(+) [RHEA:22828]
Step 4 of 9: 1-(5-phosphoribosyl)-5-[(5-phosphoribosylamino)methylideneamino]imidazole-4-carboxamide isomerase (EC 5.3.1.16). Genes: hisA (SAMN04488544_1528, A0A1H2M9F0)
  1-(5-phospho-beta-D-ribosyl)-5-[(5-phospho-beta-D-ribosylamino)methylideneamino]imidazole-4-carboxamide = 5-[(5-phospho-1-deoxy-D-ribulos-1-ylimino)methylamino]-1-(5-phospho-beta-D-ribosyl)imidazole-4-carboxamide [RHEA:15469]
Step 5 of 9: imidazole glycerol-phosphate synthase (EC 4.3.2.10). Genes: hisF (SAMN04488544_1010, A0A1H2LY38)
  5-[(5-phospho-1-deoxy-D-ribulos-1-ylimino)methylamino]-1-(5-phospho-beta-D-ribosyl)imidazole-4-carboxamide + L-glutamine = D-erythro-1-(imidazol-4-yl)glycerol 3-phosphate + 5-amino-1-(5-phospho-beta-D-ribosyl)imidazole-4-carboxamide + L-glutamate + H(+) [RHEA:24793]
Step 5 of 9: imidazole glycerol-phosphate synthase (EC 4.3.2.10); glutaminase (EC 3.5.1.2). Genes: hisH (SAMN04488544_1530, A0A1H2M7M6)
  5-[(5-phospho-1-deoxy-D-ribulos-1-ylimino)methylamino]-1-(5-phospho-beta-D-ribosyl)imidazole-4-carboxamide + L-glutamine = D-erythro-1-(imidazol-4-yl)glycerol 3-phosphate + 5-amino-1-(5-phospho-beta-D-ribosyl)imidazole-4-carboxamide + L-glutamate + H(+) [RHEA:24793]
  L-glutamine + H2O = L-glutamate + NH4(+) [RHEA:15889]
Step 6 of 9: imidazoleglycerol-phosphate dehydratase (EC 4.2.1.19). Genes: hisB (SAMN04488544_1531, A0A1H2M858)
  D-erythro-1-(imidazol-4-yl)glycerol 3-phosphate = 3-(imidazol-4-yl)-2-oxopropyl phosphate + H2O [RHEA:11040]
Step 7 of 9: histidinol-phosphate transaminase (EC 2.6.1.9). Genes: hisC (SAMN04488544_1532, A0A1H2M7P8)
  L-histidinol phosphate + 2-oxoglutarate = 3-(imidazol-4-yl)-2-oxopropyl phosphate + L-glutamate [RHEA:23744]
Step 8 of 9: histidinol-phosphatase (EC 3.1.3.15). Genes: SAMN04488544_3825 (A0A1H2NDR3)
  L-histidinol phosphate + H2O = L-histidinol + phosphate [RHEA:14465]
Step 9 of 9: histidinol dehydrogenase (EC 1.1.1.23). Genes: hisD (SAMN04488544_1533, A0A1H2M7Q0)
  L-histidinol + 2 NAD(+) + H2O = L-histidine + 2 NADH + 3 H(+) [RHEA:20641]

Not placed at a step:
Other members. Genes: SAMN04488544_0324 (A0A1H2LJS9), SAMN04488544_0308 (A0A1H2LKW0)
